Pathway: Novobiocin biosynthesis - Bradyrhizobium diazoefficiens USDA 110
KEGG pathway bja00401
Organism: Bradyrhizobium diazoefficiens USDA 110 (Prokaryotes > Bacteria > Alphaproteobacteria > Bradyrhizobium)
Derived from the reference map by orthology, which does not show that the pathway is active here.
Class: Metabolism > Biosynthesis of other secondary metabolites

[Reactions]
  L-Tyrosine <=> 3-(4-Hydroxyphenyl)pyruvate. L-Tyrosine + 2-Oxoglutarate <=> 3-(4-Hydroxyphenyl)pyruvate + L-Glutamate (R00734, EC 2.6.1.1, 2.6.1.9). Catalysed by aspartate aminotransferase: aatA (blr3627), aatA (bll7416), aatB (blr3619); histidinol-phosphate aminotransferase: hisC (bll1397), hisC (blr6225).
  Prephenate => 3-(4-Hydroxyphenyl)pyruvate. Prephenate + NAD+ <=> 3-(4-Hydroxyphenyl)pyruvate + CO2 + NADH + H+ (R01728, EC 1.3.1.12). Catalysed by cyclohexadieny/prephenate dehydrogenase: tyrC (bll1396).
